Pathway: Monobactam biosynthesis - Comamonas terrigena
KEGG pathway ctez00261
Organism: Comamonas terrigena (Prokaryotes > Bacteria > Betaproteobacteria > Comamonas)
Derived from the reference map by orthology, which does not show that the pathway is active here.
Only part of this genome's gene assignments is listed here.
Class: Metabolism > Biosynthesis of other secondary metabolites

Monobactams are beta-lactam antibiotics containing a monocyclic beta-lactam nucleus, which is structurally different from penicillin and cephalosporin core structures with another fused ring. This diagram shows biosynthesis of nocardicin A, a naturally occurring monobactam, via the pentapeptide formed by condensation of L-4-hydroxyphenylglycine (L-pHPG), L-arginine and L-serine. Other naturally occurring monobactams are also shown but the biosynthetic pathway is not yet fully characterized. Sulfazecin and other 3-aminomonobactamic acid derivatives are derived from serine or threonine, and tabtoxinine-beta-lactam is a phytotoxin. Aztreonam, a synthetic monobactam originally isolated as SQ 26,180 from Chromobacterium violaceum, is the first clinically used monobactam.

Reactions
  L-Aspartate => 4-Phospho-L-aspartate. ATP + L-Aspartate <=> ADP + 4-Phospho-L-aspartate (R00480, EC 2.7.2.4). Catalysed by aspartate kinase: ask (CT3_13050).
  Sulfate => Adenylyl sulfate. ATP + Sulfate <=> Diphosphate + Adenylyl sulfate (R00529, EC 2.7.7.4). Catalysed by sulfate adenylyltransferase subunit 1: CT3_15020; sulfate adenylyltransferase subunit 2: cysD_1 (CT3_15030).
  Pyruvate + L-Aspartate 4-semialdehyde => (2S,4S)-4-Hydroxy-2,3,4,5-tetrahydrodipicolinate. L-Aspartate 4-semialdehyde + Pyruvate <=> (2S,4S)-4-Hydroxy-2,3,4,5-tetrahydrodipicolinate + H2O (R10147, EC 4.3.3.7). Catalysed by 4-hydroxy-tetrahydrodipicolinate synthase: dapA (CT3_11610).
  (2S,4S)-4-Hydroxy-2,3,4,5-tetrahydrodipicolinate => 2,3,4,5-Tetrahydrodipicolinate. 2,3,4,5-Tetrahydrodipicolinate + NAD+ + H2O <=> (2S,4S)-4-Hydroxy-2,3,4,5-tetrahydrodipicolinate + NADH + H+ (R04198, EC 1.17.1.8). Catalysed by 4-hydroxy-tetrahydrodipicolinate reductase: dapB (CT3_39820).
  (2S,4S)-4-Hydroxy-2,3,4,5-tetrahydrodipicolinate => 2,3,4,5-Tetrahydrodipicolinate. 2,3,4,5-Tetrahydrodipicolinate + NADP+ + H2O <=> (2S,4S)-4-Hydroxy-2,3,4,5-tetrahydrodipicolinate + NADPH + H+ (R04199, EC 1.17.1.8). Catalysed by 4-hydroxy-tetrahydrodipicolinate reductase: dapB.
  (S)-4-Hydroxymandelate => 4-Hydroxyphenylglyoxylate. (S)-4-Hydroxymandelate + Oxygen <=> 4-Hydroxyphenylglyoxylate + Hydrogen peroxide (R06633, EC 1.1.3.46). Catalysed by 4-hydroxymandelate oxidase: CT3_17380.

Other genes on the map
  asd-1 (CT3_33800): aspartate-semialdehyde dehydrogenase [K00133; EC 1.2.1.11]
